Carbohydrate-active enzymes of one genome, by CAZy family (locus or protein name [GenBank protein]).
Glycoside Hydrolases (GH) in 15 proteins; GlycosylTransferases (GT) in 24 proteins; Carbohydrate Esterases (CE) in 2 proteins; Carbohydrate-Binding Modules (CBM) in 5 proteins

GH1
  ABFG96_01265 [XBC82646.1]
  ABFG96_00550 [XBC82522.1]
  ABFG96_08180 [XBC82357.1]
GH2
  ABFG96_00910 [XBC82581.1]
GH13
  ABFG96_08330 (TreC) [XBC82385.1]
GH25
  ABFG96_02750 [XBC82918.1]
GH32
  ABFG96_08630 [XBC83291.1]
GH65
  ABFG96_04550 [XBC81686.1]
  ABFG96_08605 [XBC83288.1]
GH73
  ABFG96_02130 [XBC82809.1]
  ABFG96_06225 [XBC83226.1]
GH126
  ABFG96_01445 [XBC82681.1]
GH170
  ABFG96_01030 [XBC82605.1]
GHnc
  ABFG96_04015 [XBC83134.1]
GT2
  ABFG96_07820 [XBC82289.1]
  ABFG96_07815 [XBC82288.1]
  ABFG96_01460 [XBC82683.1]
  ABFG96_07345 [XBC82197.1]
  ABFG96_02680 [XBC82905.1]
  ABFG96_02665 [XBC82902.1]
  ABFG96_00545 [XBC82521.1]
  ABFG96_00645 [XBC82537.1]
  ABFG96_07355 [XBC82199.1]
  ABFG96_02675 [XBC82904.1]
GT4
  ABFG96_02725 [XBC82913.1]
  ABFG96_00345 [XBC82486.1]
  ABFG96_02880 [XBC82943.1]
  ABFG96_01000 [XBC82599.1]
  ABFG96_02875 [XBC82942.1]
  ABFG96_01005 [XBC82600.1]
GT8+GT8
  ABFG96_00960 [XBC82591.1]
GT26
  ABFG96_06965 [XBC82132.1]
GT28
  ABFG96_05280 (MurG) [XBC81827.1]
GT51
  ABFG96_04370 [XBC81652.1]
  ABFG96_03170 [XBC83209.1]
GT119
  ABFG96_05125 [XBC81798.1]
  ABFG96_05900 [XBC81936.1]
GT130
  ABFG96_02670 (fragment) [XBC82903.1]
CE9
  ABFG96_06975 (NagA) [XBC82134.1]
  ABFG96_08070 (NagA) [XBC82335.1]
CBM50
  ABFG96_00150 [XBC82451.1]
  ABFG96_06115 [XBC81976.1]
  ABFG96_04760 [XBC81727.1]
CBM50+CBM50
  ABFG96_05165 [XBC81806.1]
CBM50+GHnc
  ABFG96_06120 [XBC81977.1]

Together, these records describe Pediococcus pentosaceus MIANGUAN.